Organism: Oryza sativa Indica Group. Proteins placed by automatic annotation (unreviewed entries).

Member: glycine transaminase (EC 2.6.1.4); alanine--glyoxylate transaminase (EC 2.6.1.44). Genes: Q84UX4
  glycine + 2-oxoglutarate = glyoxylate + L-glutamate [RHEA:14089]
  glyoxylate + L-alanine = glycine + pyruvate [RHEA:24248]
Member: alanine transaminase (EC 2.6.1.2). Genes: OsI_10280 (B8APP5), OsI_26881 (B8B8K7), OsI_33417 (B8BGM4)
  L-alanine + 2-oxoglutarate = pyruvate + L-glutamate [RHEA:19453]
Member: alanine--glyoxylate transaminase (EC 2.6.1.44); glycine transaminase (EC 2.6.1.4). Genes: OsI_24612 (A2YHE6)
  glyoxylate + L-alanine = glycine + pyruvate [RHEA:24248]
  glycine + 2-oxoglutarate = glyoxylate + L-glutamate [RHEA:14089]
Other members. Genes: OsI_31489 (B8BFE0), OsI_33418 (B8BGM5)

Pathway: C4 acid pathway (photosynthesis) in Oryza sativa Indica Group.
